Organism: Rattus norvegicus (translated from human by orthology)

Regulation collected from pathway and interaction resources:
- E2f4 regulates transcription of [this gene product] [HTRIdb; PMID 17531812]
- Binding partners, no direction known: Kash5 [HuRI, IntAct; PMID 25416956, 32296183]

Target: Nrip3
Identifier: D4A2K5